A KEGG organism pathway
Organism: Fructobacillus americanaquae (Prokaryotes > Bacteria > Bacilli > Fructobacillus)
The steps and any description are KEGG's general ones. This genome's genes are matched to them by orthology.

Genes:
* secE (M3M36_04160): preprotein translocase subunit SecE [K03073]
* secG (M3M36_02335): preprotein translocase subunit SecG [K03075]
* secY (M3M36_03015): preprotein translocase subunit SecY [K03076]
* yajC (M3M36_05475): preprotein translocase subunit YajC [K03210]
* yidC (M3M36_02345): membrane protein insertase YidC [K03217]
* M3M36_03885: membrane protein insertase YidC [K03217]
* secA (M3M36_03165): preprotein translocase subunit SecA [K03070; EC 7.4.2.8]
* ftsY (M3M36_06345): signal recognition particle-docking protein FtsY [K03110]
* ffh (M3M36_06355): signal recognition particle protein [K03106; EC 3.6.5.4]

The pathway described above: Bacterial secretion system - Fructobacillus americanaquae
KEGG pathway fru03070
Class: Environmental Information Processing > Membrane transport

Gram-negative bacteria secrete a wide range of proteins whose functions include biogenesis of organelles, such as pilli and flagella, nutrient acquisition, virulence, and efflux of drugs and other toxins. Six distinct secretion systems have been shown to mediate protein export through the inner and outer membranes of Gram-negative bacteria. These pathways are highly conserved throughout the Gram-negative bacterial species. In Gram-positive bacteria, secreted proteins are commonly translocated across the single membrane by the Sec pathway or the two-arginine (Tat) pathway.
